One subsystem of EMBL GEMs Endozoicomonas numazuensis DSM 25634, a genome-scale metabolic model of Endozoicomonas numazuensis DSM 25634: 9 reactions and 12 genes.
The model file names no subsystems; reactions are grouped by the subsystem or pathway that their identifiers have in BiGG, VMH, KEGG or MetaCyc, so a group may be only a fragment of its pathway.

1. Alanine racemase, EC 5.1.1.1
   L-Alanine ⇌ D-Alanine  (cytosol)
   Genes: WP_034839712.1

2. L-alanine transaminase, EC 2.6.1.2
   2-Oxoglutarate + L-Alanine ⇌ L-Glutamate + Pyruvate  (cytosol)
   Genes: WP_034837617.1 or WP_034838016.1 or WP_034841891.1

3. Aspartate transaminase, EC 2.6.1.1
   2-Oxoglutarate + L-Aspartate ⇌ L-Glutamate + Oxaloacetate  (cytosol)
   Genes: WP_034834036.1 or WP_034840932.1 or WP_034841891.1 or WP_034842108.1

4. Aspartate semialdehyde dehydrogenase  irreversible, EC 1.2.1.11
   4-Phospho-L-aspartate + H+ + NADPH → L-Aspartate 4-semialdehyde + NADP+ + Phosphate  (cytosol)
   Genes: WP_034842511.1

5. L-asparaginase, EC 3.5.1.38
   L-Asparagine + H2O → L-Aspartate + Ammonium  (periplasm)
   Genes: WP_034836278.1

6. L-asparaginase, EC 3.5.1.38
   L-Asparagine + H2O → L-Aspartate + Ammonium  (cytosol)
   Genes: WP_034836278.1

7. Asparagine synthase (glutamine-hydrolysing), EC 6.3.5.4
   L-Aspartate + ATP + L-Glutamine + H2O → AMP + L-Asparagine + L-Glutamate + H+ + Diphosphate  (cytosol)
   Genes: WP_034842212.1

8. L-aspartate oxidase, EC 1.4.3.2
   L-Aspartate + H2O + O2 → Hydrogen peroxide + Ammonium + Oxaloacetate  (cytosol)
   Genes: WP_034834977.1

9. L-aspartase, EC 4.3.1.1
   L-Aspartate → Fumarate + Ammonium  (cytosol)
   Genes: WP_034833819.1

Genes: WP_034839712.1, WP_034837617.1, WP_034838016.1, WP_034841891.1, WP_034842511.1, WP_034836278.1, WP_034842212.1, WP_034834977.1, WP_034833819.1, WP_034834036.1, WP_034840932.1, WP_034842108.1

Subsystem: Alanine and Aspartate Metabolism